Pyridoxal 5'-phosphate salvage in Dipodomys ordii

Class: Cofactor metabolism. Proteins placed by automatic annotation (unreviewed entries).

Sub-pathway: pyridoxal 5'-phosphate from pyridoxal
Step 1 of 1: pyridoxal kinase (EC 2.7.1.35). Genes: Pdxk (A0A1S3G437)
  pyridoxal + ATP = pyridoxal 5'-phosphate + ADP + H(+) [RHEA:10224]
  pyridoxamine + ATP = pyridoxamine 5'-phosphate + ADP + H(+) [RHEA:25104]
  pyridoxine + ATP = pyridoxine 5'-phosphate + ADP + H(+) [RHEA:25108]

Sub-pathway: pyridoxal 5'-phosphate from pyridoxine 5'-phosphate
Step 1 of 1: pyridoxal 5'-phosphate synthase (EC 1.4.3.5). Genes: Pnpo (A0A1S3GX61)
  pyridoxine 5'-phosphate + O2 = pyridoxal 5'-phosphate + H2O2 [RHEA:15149]
  pyridoxamine 5'-phosphate + O2 + H2O = pyridoxal 5'-phosphate + H2O2 + NH4(+) [RHEA:15817]
